# Vesicle trafficking > post-Golgi trafficking > target membrane fusion > membrane fusion complexes > R-type SNARE longin components > SEC22-group component

Organism: Calamus simplicifolius
Source: MapMan bin assignment (PLAZA 5.0)

Genes assigned to this bin (5):
CALSI_Maker00006152, CALSI_Maker00029786, CALSI_Maker00029789, CALSI_Maker00036337, CALSI_Maker00050831

Identifier: 22.3.5.1.5.3
Parent bin: Vesicle trafficking > post-Golgi trafficking > target membrane fusion > membrane fusion complexes > R-type SNARE longin components
